Sulfur metabolism - Gilvimarinus japonicus
KEGG pathway gjp00920
Organism: Gilvimarinus japonicus (Prokaryotes > Bacteria > other Gammaproteobacteria > Gilvimarinus)
The steps and any description are KEGG's general ones. This genome's genes are matched to them by orthology.
Only part of this genome's gene assignments is listed here.
Class: Metabolism > Energy metabolism

Cysteine biosynthesis, serine => cysteine (module M00021, complete in this genome):
(1) L-Serine => O-Acetyl-L-serine. L-Serine + Acetyl-CoA <=> O-Acetyl-L-serine + CoA (R00586, EC 2.3.1.30). Catalysed by serine O-acetyltransferase: cysE_1 (R50076_23250), cysE_2 (R50076_30430).
(2) O-Acetyl-L-serine + Hydrogen sulfide => L-Cysteine. O-Acetyl-L-serine + Hydrogen sulfide <=> L-Cysteine + Acetate (R00897, EC 2.5.1.47). Catalysed by cysteine synthase: cysK (R50076_23620).

Further reactions:
* Sulfate <=> Adenylyl sulfate. ATP + Sulfate <=> Diphosphate + Adenylyl sulfate (R00529, EC 2.7.7.4). Catalysed by sulfate adenylyltransferase subunit 1: cysN (R50076_17370); sulfate adenylyltransferase subunit 2: cysD (R50076_17360).
* 3'-Phosphoadenylyl sulfate => Adenylyl sulfate. 3'-Phosphoadenylyl sulfate + H2O <=> Adenylyl sulfate + Orthophosphate (R00508, EC 3.1.3.7). Catalysed by 3'(2'), 5'-bisphosphate nucleotidase: cysQ_1 (R50076_11690), cysQ_2 (R50076_33690).
* O-Succinyl-L-homoserine + Hydrogen sulfide => Succinate + L-Homocysteine. O-Succinyl-L-homoserine + Hydrogen sulfide <=> L-Homocysteine + Succinate (R01288, EC 2.5.1.-). Catalysed by O-succinylhomoserine sulfhydrylase: R50076_14570.
* Thiosulfate => Sulfite. Thiosulfate + Cyanide ion <=> Sulfite + Thiocyanate (R01931, EC 2.8.1.1). Catalysed by thiosulfate/3-mercaptopyruvate sulfurtransferase: rhdA (R50076_29370).
* L-Homoserine => O-Succinyl-L-homoserine. Succinyl-CoA + L-Homoserine <=> CoA + O-Succinyl-L-homoserine (R01777, EC 2.3.1.46). Catalysed by homoserine O-acetyltransferase/O-succinyltransferase: R50076_03190.

Modules complete in this genome:
* Cysteine biosynthesis, serine => cysteine (M00021)
